L-kynurenine degradation in Achromobacter kerstersii

Class: Amino-acid degradation. Proteins placed by automatic annotation (unreviewed entries).

Sub-pathway: L-alanine and anthranilate from L-kynurenine
Step 1 of 1: kynureninase (EC 3.7.1.3). Genes: kynU (LMG3441_02829, A0A6S7A1Q8)
  L-kynurenine + H2O = anthranilate + L-alanine + H(+) [RHEA:16813]
  3-hydroxy-L-kynurenine + H2O = 3-hydroxyanthranilate + L-alanine + H(+) [RHEA:25143]
